MapMan bin: Cell wall organisation > cell wall proteins > expansin activities > beta-class expansin
Species: Musa acuminata
Database: MapMan bin assignment (PLAZA 5.0)
Identifier: 21.4.2.3
Parent bin: Cell wall organisation > cell wall proteins > expansin activities

Genes assigned to this bin (3):
- Ma04_g21520
- Ma05_g11880
- Ma05_g17030
